Lipoprotein biosynthesis (signal peptide cleavage) in Mycolicibacterium fluoranthenivorans

Class: Protein modification. Proteins placed by automatic annotation (unreviewed entries).

Other members. Genes: lspA (FHU31_002963, A0A7X5U090)
